A KEGG organism pathway
Organism: Methylomonas stagni (Prokaryotes > Bacteria > other Gammaproteobacteria > Methylomonas)
Projected from a reference pathway through KEGG orthologs, so not all of it need apply to this organism.
Only part of this genome's gene assignments is listed here.

Reactions:
- alpha-D-Glucosamine 1-phosphate => N-Acetyl-alpha-D-glucosamine 1-phosphate. Acetyl-CoA + alpha-D-Glucosamine 1-phosphate <=> CoA + N-Acetyl-alpha-D-glucosamine 1-phosphate (R05332, EC 2.3.1.157). Catalysed by bifunctional UDP-N-acetylglucosamine pyrophosphorylase / glucosamine-1-phosphate N-acetyltransferase: glmU (ACP4CD_17445).
- N-Acetyl-alpha-D-glucosamine 1-phosphate => UDP-N-acetyl-alpha-D-glucosamine. UTP + N-Acetyl-alpha-D-glucosamine 1-phosphate <=> Diphosphate + UDP-N-acetyl-alpha-D-glucosamine (R00416, EC 2.7.7.23). Catalysed by bifunctional UDP-N-acetylglucosamine pyrophosphorylase / glucosamine-1-phosphate N-acetyltransferase: glmU.

Name of this pathway: Amino sugar and nucleotide sugar metabolism - Methylomonas stagni
KEGG pathway msta00520
Class: Metabolism > Glycan biosynthesis and metabolism
